Organism: Saccharothrix variisporea. Proteins placed by automatic annotation (unreviewed entries).

Member: cytochrome-c oxidase (EC 7.1.1.9). Genes: DFJ66_1510 (A0A495X361), DFJ66_2649 (A0A495X6A0), DFJ66_3649 (A0A495X9T9)
  4 Fe(II)-[cytochrome c] + O2 + 8 H(+)(in) = 4 Fe(III)-[cytochrome c] + 2 H2O + 4 H(+)(out) [RHEA:11436]

Pathway: oxidative phosphorylation (energy metabolism) in Saccharothrix variisporea.
